Organism: Gossypium hirsutum
Source: MapMan bin assignment (PLAZA 5.0)

Genes assigned to this bin (2):
- Gohir.A10G145900
- Gohir.D10G121200

MapMan bin: Cytoskeleton organisation > actin and tubulin folding > CCT chaperonin folding complex > subunit alpha (CCT1)
Identifier: 20.3.1.1
Parent bin: Cytoskeleton organisation > actin and tubulin folding > CCT chaperonin folding complex
